Pathway: Ascorbate and aldarate metabolism - Pseudoduganella albidiflava
KEGG pathway mali00053
Organism: Pseudoduganella albidiflava (Prokaryotes > Bacteria > Betaproteobacteria > Pseudoduganella)
Projected from a reference pathway through KEGG orthologs, so not all of it need apply to this organism.
Only part of this genome's gene assignments is listed here.
Class: Metabolism > Carbohydrate metabolism

[Reactions]
  D-Glucarate <=> 5-Dehydro-4-deoxy-D-glucarate. D-Glucarate <=> 5-Dehydro-4-deoxy-D-glucarate + H2O (R02752, EC 4.2.1.40). Catalysed by glucarate dehydratase: gudD (EYF70_10635).
  5-Dehydro-4-deoxy-D-glucarate <=> 2,5-Dioxopentanoate. 5-Dehydro-4-deoxy-D-glucarate <=> 2,5-Dioxopentanoate + H2O + CO2 (R02279, EC 4.2.1.41). Catalysed by 5-dehydro-4-deoxyglucarate dehydratase: kdgD (EYF70_01285).
  D-Glucarate <=> 2-Dehydro-3-deoxy-D-glucarate. D-Glucarate <=> 2-Dehydro-3-deoxy-D-glucarate + H2O (R08056, EC 4.2.1.40). Catalysed by glucarate dehydratase: gudD.
  L-Arabinonate <=> 2-Dehydro-3-deoxy-L-arabinonate. L-Arabinonate <=> 2-Dehydro-3-deoxy-L-arabinonate + H2O (R02522, EC 4.2.1.25). Catalysed by L-arabonate dehydrase: EYF70_08875.
  D-Galactarate <=> 5-Dehydro-4-deoxy-D-glucarate. D-Galactarate <=> 5-Dehydro-4-deoxy-D-glucarate + H2O (R05608, EC 4.2.1.42). Catalysed by galactarate dehydratase: garD (EYF70_02490).
